S-adenosylmethioninamine biosynthesis in Seriola lalandi dorsalis

Class: Amine and polyamine biosynthesis. Proteins placed by automatic annotation (unreviewed entries).

Sub-pathway: S-adenosylmethioninamine from S-adenosyl-L-methionine
Step 1 of 1: adenosylmethionine decarboxylase (EC 4.1.1.50). Genes: ENSSLDG00000022092.1 (A0A3B4YJY0)
  S-adenosyl-L-methionine + H(+) = S-adenosyl 3-(methylsulfanyl)propylamine + CO2 [RHEA:15981]
